Organism: Micromonospora marina. Proteins placed by automatic annotation (unreviewed entries).

Other members. Genes: efp (GA0070215_12766, A0A1C5AD20)

Pathway: polypeptide chain elongation (protein biosynthesis) in Micromonospora marina.
